A KEGG organism pathway
Organism: Chryseobacterium taihuense (Prokaryotes > Bacteria > Bacteroidota > Chryseobacterium)
Derived from the reference map by orthology, which does not show that the pathway is active here.
Only part of this genome's gene assignments is listed here.

Reactions:
* 3-Hydroxy-3-(4-methylpent-3-en-1-yl)glutaryl-CoA => 7-Methyl-3-oxo-6-octenoyl-CoA. 3-Hydroxy-3-(4-methylpent-3-en-1-yl)glutaryl-CoA <=> 7-Methyl-3-oxo-6-octenoyl-CoA + Acetate (R08090, EC 4.1.3.4). Catalysed by hydroxymethylglutaryl-CoA lyase: yngG (NCTC12078_02390).
* 7-Methyl-3-oxo-6-octenoyl-CoA => 5-Methylhex-4-enoyl-CoA. 7-Methyl-3-oxo-6-octenoyl-CoA + CoA <=> 5-Methylhex-4-enoyl-CoA + Acetyl-CoA (R08091, EC 2.3.1.16). Catalysed by acetyl-CoA acyltransferase: fadA (NCTC12078_00517).
* 5-Methyl-3-oxo-4-hexenoyl-CoA => 3-Methylcrotonyl-CoA. 5-Methyl-3-oxo-4-hexenoyl-CoA + CoA <=> 3-Methylcrotonyl-CoA + Acetyl-CoA (R08095, EC 2.3.1.16). Catalysed by acetyl-CoA acyltransferase: fadA.

The pathway described above: Pinene, camphor and geraniol degradation - Chryseobacterium taihuense
KEGG pathway ctai00907
Class: Metabolism > Metabolism of terpenoids and polyketides
